Chorismate biosynthesis in Kribbella pratensis

Class: Metabolic intermediate biosynthesis. Proteins placed by automatic annotation (unreviewed entries).

Sub-pathway: chorismate from D-erythrose 4-phosphate and phosphoenolpyruvate
Step 1 of 7: 3-deoxy-7-phosphoheptulonate synthase (EC 2.5.1.54). Genes: EV653_0668 (A0A4R8CHD7), EV653_0893 (A0A4R8CHU1)
  D-erythrose 4-phosphate + phosphoenolpyruvate + H2O = 7-phospho-2-dehydro-3-deoxy-D-arabino-heptonate + phosphate [RHEA:14717]
Step 2 of 7: 3-dehydroquinate synthase (EC 4.2.3.4). Genes: aroB (EV653_2842, A0A4R8CNJ0)
  7-phospho-2-dehydro-3-deoxy-D-arabino-heptonate = 3-dehydroquinate + phosphate [RHEA:21968]
Step 3 of 7: 3-dehydroquinate dehydratase (EC 4.2.1.10). Genes: aroQ (EV653_2838, A0A4V3GHW1)
  3-dehydroquinate = 3-dehydroshikimate + H2O [RHEA:21096]
Step 5 of 7: shikimate kinase (EC 2.7.1.71). Genes: aroK (EV653_2843, A0A4R8CNI7)
  shikimate + ATP = 3-phosphoshikimate + ADP + H(+) [RHEA:13121]
Step 6 of 7: 3-phosphoshikimate 1-carboxyvinyltransferase (EC 2.5.1.19). Genes: aroA (EV653_6783, A0A4R8BXY4)
  3-phosphoshikimate + phosphoenolpyruvate = 5-O-(1-carboxyvinyl)-3-phosphoshikimate + phosphate [RHEA:21256]
Step 7 of 7: chorismate synthase (EC 4.2.3.5). Genes: aroC (EV653_2844, A0A4R8CNJ3)
  5-O-(1-carboxyvinyl)-3-phosphoshikimate = chorismate + phosphate [RHEA:21020]
